Pathway: Tyrosine metabolism - Algoriphagus sp. NBT04N3
KEGG pathway algo00350
Organism: Algoriphagus sp. NBT04N3 (Prokaryotes > Bacteria > Bacteroidota > Algoriphagus)
Genes are placed on KEGG's reference pathway by orthology. The organism may not use every step.
Class: Metabolism > Amino acid metabolism

[Tyrosine degradation, tyrosine => homogentisate (module M00044, partly present)]
(1) L-Tyrosine <=> 3-(4-Hydroxyphenyl)pyruvate. L-Tyrosine + 2-Oxoglutarate <=> 3-(4-Hydroxyphenyl)pyruvate + L-Glutamate (R00734, EC 2.6.1.1, 2.6.1.9). Catalysed by aspartate aminotransferase: GYM62_06365, GYM62_20675; histidinol-phosphate aminotransferase: GYM62_04875, hisC (GYM62_07835).
(2) 3-(4-Hydroxyphenyl)pyruvate => Homogentisate. 3-(4-Hydroxyphenyl)pyruvate + Oxygen <=> Homogentisate + CO2 (R02521, EC 1.13.11.27). Catalysed by 4-hydroxyphenylpyruvate dioxygenase: hppD (GYM62_06295).
(3) Homogentisate => 4-Maleylacetoacetate. Homogentisate + Oxygen <=> 4-Maleylacetoacetate (R02519, EC 1.13.11.5). Catalysed by homogentisate 1,2-dioxygenase: GYM62_00030.
(4) 4-Maleylacetoacetate => 4-Fumarylacetoacetate. Reaction R03181. No gene is listed for this step.
(5) 4-Fumarylacetoacetate => Acetoacetate + Fumarate. Acetoacetate + Fumarate <=> 4-Fumarylacetoacetate + H2O (R01364, EC 3.7.1.2). Catalysed by fumarylacetoacetase: fahA (GYM62_02950).

[Further reactions]
* 3,4-Dihydroxy-L-phenylalanine => Dopamine. 3,4-Dihydroxy-L-phenylalanine <=> Dopamine + CO2 (R02080, EC 4.1.1.28). Catalysed by aromatic-L-amino-acid/L-tryptophan decarboxylase: GYM62_17050, GYM62_17400.
* L-Tyrosine => Tyramine. L-Tyrosine <=> Tyramine + CO2 (R00736, EC 4.1.1.28). Catalysed by aromatic-L-amino-acid/L-tryptophan decarboxylase: GYM62_17050, GYM62_17400.
* Tyramine => 4-Hydroxyphenylacetaldehyde. Tyramine + H2O + Oxygen <=> 4-Hydroxyphenylacetaldehyde + Ammonia + Hydrogen peroxide (R02382, EC 1.4.3.4). Catalysed by monoamine oxidase: GYM62_04690.
* Succinate semialdehyde => Succinate. Succinate semialdehyde + NAD+ + H2O <=> Succinate + NADH + H+ (R00713, EC 1.2.1.16). Catalysed by succinate-semialdehyde dehydrogenase / glutarate-semialdehyde dehydrogenase: GYM62_01570.
* Succinate semialdehyde => Succinate. Succinate semialdehyde + NADP+ + H2O <=> Succinate + NADPH + H+ (R00714, EC 1.2.1.16, 1.2.1.79). Catalysed by succinate-semialdehyde dehydrogenase / glutarate-semialdehyde dehydrogenase: GYM62_01570.
* Dopamine => 3,4-Dihydroxyphenylacetaldehyde. Dopamine + H2O + Oxygen <=> 3,4-Dihydroxyphenylacetaldehyde + Ammonia + Hydrogen peroxide (R04300, EC 1.4.3.4). Catalysed by monoamine oxidase: GYM62_04690.
* 3-Methoxytyramine => 3-Methoxy-4-hydroxyphenylacetaldehyde. 3-Methoxytyramine + H2O + Oxygen <=> 3-Methoxy-4-hydroxyphenylacetaldehyde + Hydrogen peroxide + Ammonia (R04890, EC 1.4.3.4). Catalysed by monoamine oxidase: GYM62_04690.
* L-Noradrenaline => 3,4-Dihydroxymandelaldehyde. L-Noradrenaline + H2O + Oxygen <=> 3,4-Dihydroxymandelaldehyde + Ammonia + Hydrogen peroxide (R02532, EC 1.4.3.4). Catalysed by monoamine oxidase: GYM62_04690.
* L-Normetanephrine => 3-Methoxy-4-hydroxyphenylglycolaldehyde. L-Normetanephrine + H2O + Oxygen <=> 3-Methoxy-4-hydroxyphenylglycolaldehyde + Ammonia + Hydrogen peroxide (R04893, EC 1.4.3.4). Catalysed by monoamine oxidase: GYM62_04690.
* L-Adrenaline => 3,4-Dihydroxymandelaldehyde. L-Adrenaline + H2O + Oxygen <=> 3,4-Dihydroxymandelaldehyde + Methylamine + Hydrogen peroxide (R02919, EC 1.4.3.4). Catalysed by monoamine oxidase: GYM62_04690.
* L-Metanephrine => 3-Methoxy-4-hydroxyphenylglycolaldehyde. L-Metanephrine + H2O + Oxygen <=> 3-Methoxy-4-hydroxyphenylglycolaldehyde + Hydrogen peroxide + Methylamine (R04894, EC 1.4.3.4). Catalysed by monoamine oxidase: GYM62_04690.
* 3,4-Dihydroxyphenylethyleneglycol <=> 3,4-Dihydroxymandelaldehyde. 3,4-Dihydroxyphenylethyleneglycol + NAD+ <=> 3,4-Dihydroxymandelaldehyde + NADH + H+ (R04880, EC 1.1.1.1). Catalysed by alcohol dehydrogenase: GYM62_04260; alcohol dehydrogenase, propanol-preferring: GYM62_04260, adhP (GYM62_10975).
